FMN biosynthesis in Acetobacter aceti

Class: Cofactor biosynthesis. Proteins placed by automatic annotation (unreviewed entries).

Sub-pathway: FMN from riboflavin (ATP route)
Step 1 of 1: riboflavin kinase (EC 2.7.1.26); FAD synthase (EC 2.7.7.2). Genes: A0U92_00755 (A0A1U9KCN9)
  riboflavin + ATP = FMN + ADP + H(+) [RHEA:14357]
  FMN + ATP + H(+) = FAD + diphosphate [RHEA:17237]
